Glycine, serine and threonine metabolism - Carex rostrata (bottle sedge)
KEGG pathway crot00260
Organism: Carex rostrata (bottle sedge) (Eukaryotes > Plants > Monocots > Sedge family)
Genes are placed on KEGG's reference pathway by orthology. The organism may not use every step.
Only part of this genome's gene assignments is listed here.
Class: Metabolism > Amino acid metabolism

Glycine cleavage system (module M00621, partly present):
Step 1: Glycine + Lipoylprotein => [Protein]-S8-aminomethyldihydrolipoyllysine + CO2. Reaction R03425.
Step 2: [Protein]-S8-aminomethyldihydrolipoyllysine + Tetrahydrofolate <=> Dihydrolipoylprotein + 5,10-Methylenetetrahydrofolate + Ammonia (R04125, EC 2.1.2.10). Catalysed by glycine cleavage system T protein (aminomethyltransferase): 144569507.
Step 3: Dihydrolipoylprotein => Lipoylprotein. Dihydrolipoylprotein + NAD+ <=> Lipoylprotein + NADH + H+ (R03815, EC 1.8.1.4). Catalysed by dihydrolipoyl dehydrogenase: 144556987.
Step 4: From the substrate of step 2: Glycine + Tetrahydrofolate => Ammonia + 5,10-Methylenetetrahydrofolate. Glycine + Tetrahydrofolate + NAD+ <=> 5,10-Methylenetetrahydrofolate + Ammonia + CO2 + NADH + H+ (R01221, EC 1.4.1.27). Catalysed by dihydrolipoyl dehydrogenase: 144556987; glycine cleavage system T protein (aminomethyltransferase): 144569507; glycine cleavage system H protein: 144561785.

Further reactions:
* L-Aspartate => 4-Phospho-L-aspartate. ATP + L-Aspartate <=> ADP + 4-Phospho-L-aspartate (R00480, EC 2.7.2.4). Catalysed by bifunctional aspartokinase / homoserine dehydrogenase 1: 144566289.
* L-Aspartate 4-semialdehyde <=> L-Homoserine. L-Homoserine + NAD+ <=> L-Aspartate 4-semialdehyde + NADH + H+ (R01773, EC 1.1.1.3). Catalysed by bifunctional aspartokinase / homoserine dehydrogenase 1: 144566289.
* L-Aspartate 4-semialdehyde <=> L-Homoserine. L-Homoserine + NADP+ <=> L-Aspartate 4-semialdehyde + NADPH + H+ (R01775, EC 1.1.1.3). Catalysed by bifunctional aspartokinase / homoserine dehydrogenase 1: 144566289.
* L-Serine => Pyruvate. L-Serine <=> Pyruvate + Ammonia (R00220, EC 4.3.1.19). Catalysed by threonine dehydratase: OMR1 (144564948).
* Betaine aldehyde => Betaine. Betaine aldehyde + NAD+ + H2O <=> Betaine + NADH + 2 H+ (R02565, EC 1.2.1.8). Catalysed by aldehyde dehydrogenase family 7 member A1: ALDH7B4 (144574200).
* Betaine aldehyde => Betaine. Betaine aldehyde + NADP+ + H2O <=> Betaine + NADPH + 2 H+ (R02566, EC 1.2.1.8). Catalysed by aldehyde dehydrogenase family 7 member A1: ALDH7B4.
* Glycine <=> Glyoxylate. Glycine + 2-Oxoglutarate <=> Glyoxylate + L-Glutamate (R00372, EC 2.6.1.44). Catalysed by alanine-glyoxylate transaminase / serine-glyoxylate transaminase / serine-pyruvate transaminase: AGT (144549630).
* L-Threonine => 2-Oxobutanoate. L-Threonine <=> 2-Oxobutanoate + Ammonia (R00996, EC 4.3.1.19). Catalysed by threonine dehydratase: OMR1.
* L-Serine <=> Hydroxypyruvate. L-Serine + Pyruvate <=> Hydroxypyruvate + L-Alanine (R00585, EC 2.6.1.51). Catalysed by alanine-glyoxylate transaminase / serine-glyoxylate transaminase / serine-pyruvate transaminase: AGT.
* L-Serine <=> Glycine. L-Serine + Glyoxylate <=> Hydroxypyruvate + Glycine (R00588, EC 2.6.1.45). Catalysed by alanine-glyoxylate transaminase / serine-glyoxylate transaminase / serine-pyruvate transaminase: AGT.
* L-Serine <=> D-Serine (R00589, EC 5.1.1.18). Catalysed by serine racemase: SR (144570975).
* D-Glycerate <=> Hydroxypyruvate. D-Glycerate + NAD+ <=> Hydroxypyruvate + NADH + H+ (R01388, EC 1.1.1.29). Catalysed by glycerate dehydrogenase: HPR (144561659).
* D-Glycerate => 3-Phospho-D-glycerate. ATP + D-Glycerate <=> ADP + 3-Phospho-D-glycerate (R01514, EC 2.7.1.31). Catalysed by D-glycerate 3-kinase: 144562799.
